IMP biosynthesis via de novo pathway in Naegleria gruberi

Class: Purine metabolism. Proteins placed by automatic annotation (unreviewed entries).

Sub-pathway: 5-amino-1-(5-phospho-D-ribosyl)imidazole-4-carboxamide from 5-amino-1-(5-phospho-D-ribosyl)imidazole-4-carboxylate
Step 2 of 2: adenylosuccinate lyase (EC 4.3.2.2). Genes: NAEGRDRAFT_51920 (D2VSJ4)
  N(6)-(1,2-dicarboxyethyl)-AMP = fumarate + AMP [RHEA:16853]
  (2S)-2-[5-amino-1-(5-phospho-beta-D-ribosyl)imidazole-4-carboxamido]succinate = 5-amino-1-(5-phospho-beta-D-ribosyl)imidazole-4-carboxamide + fumarate [RHEA:23920]
